One subsystem of EMBL GEMs Xenorhabdus cabanillasii JM26, a genome-scale metabolic model of Xenorhabdus cabanillasii JM26: 3 reactions and 7 genes.
The model file names no subsystems; reactions are grouped by the subsystem or pathway that their identifiers have in BiGG, VMH, KEGG or MetaCyc, so a group may be only a fragment of its pathway.

1. HPA permease
   H+ [periplasm] + 3 Hydroxyphenylacetic acid [periplasm] -> H+ [cytosol] + 3 Hydroxyphenylacetic acid [cytosol]
   Genes: WP_038261967.1 or WP_038270213.1

2. HPA monooxygenase, EC 1.14.14.9
   H+ + NADH + O2 + 3 Hydroxyphenylacetic acid -> H2O + NAD+ + 3-4-Dihydroxyphenylacetate  (cytosol)
   Genes: WP_038261958.1 and WP_038261961.1

3. Phenylacetic acid transport via outer membrane porin
   Phenylacetic acid [extracellular space] <-> Phenylacetic acid [periplasm]
   Genes: WP_038262519.1 or WP_038268048.1 or WP_038269298.1

Genes: WP_038261967.1, WP_038270213.1, WP_038261958.1, WP_038261961.1, WP_038262519.1, WP_038268048.1, WP_038269298.1

Subsystem: Aromatic Acid Breakdown